# Photobacterium leiognathi subsp. mandapamensis Sr1.18

Carbohydrate-active enzymes of this genome, by CAZy family (locus or protein name [GenBank protein]).
Taxonomy ID: 48408
Lineage: cellular organisms; Bacteria; Pseudomonadati; Pseudomonadota; Gammaproteobacteria; Vibrionales; Vibrionaceae; Photobacterium; Photobacterium leiognathi
Glycoside Hydrolases (GH) in 35 proteins; GlycosylTransferases (GT) in 40 proteins; Polysaccharide Lyases (PL) in 1 proteins; Carbohydrate Esterases (CE) in 3 proteins; Auxiliary Activitys (AA) in 1 proteins; Carbohydrate-Binding Modules (CBM) in 18 proteins

GH2 (2): ACN08Q_07225 (EbgA) [XPP77505.1]; ACN08Q_21145 [XPP80494.1]
GH3 (1): ACN08Q_05225 (NagZ) [XPP77126.1]
GH9 (1): ACN08Q_21030 [XPP80056.1]
GH16 (1): ACN08Q_09575 [XPP77983.1]
GH18 (2): ACN08Q_14965 [XPP78935.1]; ACN08Q_19590 [XPP79794.1]
GH18+CBM5 (2): ACN08Q_03045 [XPP76714.1]; ACN08Q_01850 [XPP76494.1]
GH18+CBM5+CBM73 (1): ACN08Q_01495 [XPP76429.1]
GH19 (1): ACN08Q_02140 [XPP77667.1]
GH19+CBM5+CBM5 (1): ACN08Q_01340 [XPP76404.1]
GH20 (3): ACN08Q_13045 [XPP78573.1]; ACN08Q_06345 [XPP77340.1]; ACN08Q_21040 [XPP80058.1]
GH23 (6): ACN08Q_17480 [XPP79402.1]; ACN08Q_02490 [XPP76611.1]; ACN08Q_00425 [XPP76174.1]; ACN08Q_20445 (SltY) [XPP79944.1]; ACN08Q_06835 (MltC) [XPP77433.1]; ACN08Q_12075 (MltF) [XPP78385.1]
GH23+CBM50+CBM50+CBM50 (1): ACN08Q_11445 [XPP78299.1]
GH24 (1): ACN08Q_19220 [XPP79726.1]
GH63 (1): ACN08Q_07210 (YgjK) [XPP77502.1]
GH73 (1): ACN08Q_12550 (FlgJ) [XPP78476.1]
GH94 (1): ACN08Q_21045 [XPP80059.1]
GH102 (1): ACN08Q_11135 (MltA) [XPP78246.1]
GH103 (1): ACN08Q_13275 [XPP78618.1]
GH105 (1): ACN08Q_01280 [XPP76393.1]
GH154 (1): ACN08Q_01305 [XPP76398.1]
GHnc (3): ACN08Q_00895 [XPP76268.1]; ACN08Q_10915 [XPP78206.1]; ACN08Q_18800 [XPP79649.1]
GT1 (1): ACN08Q_21360 [XPP80111.1]
GT2 (12): ACN08Q_09585 [XPP77985.1]; ACN08Q_09580 [XPP77984.1]; ACN08Q_07575 [XPP77571.1]; ACN08Q_18915 [XPP79668.1]; ACN08Q_08780 [XPP77837.1]; ACN08Q_09595 [XPP77987.1]; ACN08Q_18930 (fragment) [XPP80480.1]; ACN08Q_09450 [XPP77967.1]; ACN08Q_18940 [XPP79672.1]; ACN08Q_09590 [XPP77986.1]; ACN08Q_18935 (fragment) [XPP79671.1]; ACN08Q_14830 [XPP78909.1]
GT4 (7): ACN08Q_08805 [XPP77842.1]; ACN08Q_08835 [XPP77848.1]; ACN08Q_09420 [XPP77961.1]; ACN08Q_09485 [XPP77974.1]; ACN08Q_19620 [XPP79800.1]; ACN08Q_09455 [XPP77968.1]; ACN08Q_06940 (fragment) [XPP77453.1]
GT9 (4): ACN08Q_08830 [XPP77847.1]; ACN08Q_08800 (WaaF) [XPP77841.1]; ACN08Q_01570 [XPP76444.1]; ACN08Q_08785 [XPP77838.1]
GT19 (1): ACN08Q_11325 (LpxB) [XPP78280.1]
GT28 (1): ACN08Q_10005 (MurG) [XPP78065.1]
GT30 (1): ACN08Q_08795 (WaaA) [XPP77840.1]
GT51 (4): ACN08Q_11710 (MtgA) [XPP78348.1]; ACN08Q_09060 [XPP77890.1]; ACN08Q_10230 (MrcB) [XPP78109.1]; ACN08Q_07140 (MrcB) [XPP77488.1]
GT119 (3): ACN08Q_10000 (FtsW) [XPP78064.1]; ACN08Q_11640 (MrdB) [XPP78334.1]; ACN08Q_03280 (RodA) [XPP76758.1]
GT121 (1): ACN08Q_08840 [XPP77849.1]
GT122 (1): ACN08Q_18925 [XPP79670.1]
GTnc (4): ACN08Q_09470 [XPP77971.1]; ACN08Q_06930 [XPP77451.1]; ACN08Q_19630 [XPP79802.1]; ACN08Q_14820 [XPP78907.1]
PL8 (1): ACN08Q_01285 [XPP76394.1]
CE9 (2): ACN08Q_05265 (NagA) [XPP77134.1]; ACN08Q_01265 (NagA) [XPP76390.1]
CE11 (1): ACN08Q_10030 (LpxC) [XPP78070.1]
AA10+CBM5+CBM5 (1): ACN08Q_02120 [XPP76542.1]
CBM5+CBM73 (1): ACN08Q_14765 [XPP78900.1]
CBM5+CBM73+GH18 (1): ACN08Q_17645 [XPP79435.1]
CBM5+GH18+CBM5 (1): ACN08Q_17205 [XPP79363.1]
CBM50 (5): ACN08Q_02990 (LysM) [XPP76703.1]; ACN08Q_22965 [XPP80359.1]; ACN08Q_07130 [XPP77486.1]; ACN08Q_10680 [XPP80428.1]; ACN08Q_13175 (MepM) [XPP78598.1]
CBM50+CBM50+CBM50 (1): ACN08Q_21870 [XPP80192.1]